# Protein modification > glycosylation > N-linked glycosylation > dolichol-phosphate-linked oligosaccharide precursor assembly > alpha-1,2-mannosyltransferase (ALG11)

Organism: Setaria viridis
Source: MapMan bin assignment (PLAZA 5.0)

Genes assigned to this bin (1):
- LOC117846906 (GDP-Man:Man(3)GlcNAc(2)-PP-Dol alpha-1,2-mannosyltransferase)

Identifier: 18.1.1.4.5
Parent bin: Protein modification > glycosylation > N-linked glycosylation > dolichol-phosphate-linked oligosaccharide precursor assembly
